# Coenzyme metabolism > thiamine pyrophosphate biosynthesis > thiamine diphosphokinase

Organism: Setaria italica
Source: MapMan bin assignment (PLAZA 5.0)

Genes assigned to this bin (3):
- Seita.3G269800
- Seita.5G163900
- Seita.5G440600

Identifier: 7.2.3
Parent bin: Coenzyme metabolism > thiamine pyrophosphate biosynthesis
